Nucleotide metabolism > purines > ribonucleotide (RN) anabolism
Oryza alta, MapMan bin assignment (PLAZA 5.0)

Identifier: 6.1.1
Parent bin: Nucleotide metabolism > purines
Child terms with annotated genes: Nucleotide metabolism > purines > ribonucleotide (RN) anabolism > phosphoribosyldiphosphate 5-amidotransferase (4); Nucleotide metabolism > purines > ribonucleotide (RN) anabolism > adenylosuccinate synthase (4); Nucleotide metabolism > purines > ribonucleotide (RN) anabolism > glycinamide RN synthetase (GARS) (4); Nucleotide metabolism > purines > ribonucleotide (RN) anabolism > glycinamide RN transformylase (3); Nucleotide metabolism > purines > ribonucleotide (RN) anabolism > formylglycinamidine RN synthase (6); Nucleotide metabolism > purines > ribonucleotide (RN) anabolism > aminoimidazole RN synthase (2); Nucleotide metabolism > purines > ribonucleotide (RN) anabolism > aminoimidazole RN carboxylase (2); Nucleotide metabolism > purines > ribonucleotide (RN) anabolism > N-succinyl 5-aminoimidazole-4-carboxamide RN synthase (2); Nucleotide metabolism > purines > ribonucleotide (RN) anabolism > adenylosuccinate lyase (2); Nucleotide metabolism > purines > ribonucleotide (RN) anabolism > bifunctional 5-aminoimidazole-4-carboxamide RN transformylase and IMP cyclohydrolase (2)

Nucleotide metabolism > purines > ribonucleotide (RN) anabolism > phosphoribosyldiphosphate 5-amidotransferase (4):
GWHGAZTO006207, GWHGAZTO083901, GWHGAZTO034987, GWHGAZTO058534

Nucleotide metabolism > purines > ribonucleotide (RN) anabolism > adenylosuccinate synthase (4):
- GWHGAZTO000743
- GWHGAZTO022379
- GWHGAZTO026147
- GWHGAZTO076096

Nucleotide metabolism > purines > ribonucleotide (RN) anabolism > glycinamide RN synthetase (GARS) (4):
- GWHGAZTO014300
- GWHGAZTO047037
- GWHGAZTO065913
- GWHGAZTO093820

Nucleotide metabolism > purines > ribonucleotide (RN) anabolism > glycinamide RN transformylase (3):
- GWHGAZTO049192
- GWHGAZTO095818
- GWHGAZTO087699

Nucleotide metabolism > purines > ribonucleotide (RN) anabolism > formylglycinamidine RN synthase (6):
- GWHGAZTO058680
- GWHGAZTO058679
- GWHGAZTO006347
- GWHGAZTO081404
- GWHGAZTO081406
- GWHGAZTO058681

Nucleotide metabolism > purines > ribonucleotide (RN) anabolism > aminoimidazole RN synthase (2):
- GWHGAZTO027453
- GWHGAZTO077335

Nucleotide metabolism > purines > ribonucleotide (RN) anabolism > aminoimidazole RN carboxylase (2):
- GWHGAZTO040750
- GWHGAZTO053711

Nucleotide metabolism > purines > ribonucleotide (RN) anabolism > N-succinyl 5-aminoimidazole-4-carboxamide RN synthase (2):
- GWHGAZTO051851
- GWHGAZTO098259

Nucleotide metabolism > purines > ribonucleotide (RN) anabolism > adenylosuccinate lyase (2):
- GWHGAZTO073896
- GWHGAZTO023705

Nucleotide metabolism > purines > ribonucleotide (RN) anabolism > bifunctional 5-aminoimidazole-4-carboxamide RN transformylase and IMP cyclohydrolase (2):
GWHGAZTO047162 GWHGAZTO093905
